Folate biosynthesis in Neurospora crassa (strain ATCC 24698 / 74-OR23-1A / CBS 708.71 / DSM 1257 / FGSC 987)
Subsystem of Path2Models BMID000000140971, a genome-scale metabolic model of Neurospora crassa (strain ATCC 24698 / 74-OR23-1A / CBS 708.71 / DSM 1257 / FGSC 987). It holds 14 reactions and 11 genes.
The model assigns no subsystems; reactions are grouped by the KEGG pathway of their KEGG reaction, so a group may be only a fragment of its pathway. Arrows are two-way because the pipeline did not curate directions.

1. chorismate:L-glutamine aminotransferase, EC 2.6.1.85
   chorismate(2-) + L-glutamine zwitterion ⇌ 4-amino-4-deoxychorismate(1-) + L-glutamate  (intracellular)
   Genes: NCU01210 or NCU06714

2. Tetrahydrofolyl-[Glu](n):L-glutamate gamma-ligase (ADP-forming), EC 6.3.2.17
   Tetrahydrofolyl-[Glu](n) + ATP + L-glutamate ⇌ Tetrahydrofolyl-[Glu](n) + ADP + phosphate  (intracellular)
   Genes: met-6 or NCU01337

3. Tetrahydrofolate:L-glutamate gamma-ligase (ADP-forming), EC 6.3.2.17
   ATP + (6S)-5,6,7,8-tetrahydrofolate + L-glutamate ⇌ a tetrahydrofolate-glutamate + ADP + phosphate  (intracellular)
   Genes: met-6 or NCU01337

4. 7,8-dihydropteroate:L-glutamate ligase (ADP-forming), EC 6.3.2.12, 6.3.2.17
   H(+) + dihydrofolate(2-) + ADP + phosphate ⇌ ATP + L-glutamate + 7,8-dihydropteroate  (intracellular)
   Genes: met-6 or NCU01337

5. 2-amino-4-hydroxy-6-hydroxymethyl-7,8-dihydropteridine-diphosphate:4-aminobenzoate 2-amino-4-hydroxydihydropteridine-6-methenyltransferase, EC 2.5.1.15
   2-Amino-4-hydroxy-6-hydroxymethyl-7,8-dihydropteridine diphosphate + 4-aminobenzoate ⇌ diphosphate(3-) + 7,8-dihydropteroate  (intracellular)
   Genes: NCU09930

6. 2-amino-4-hydroxy-6-hydroxymethyl-7,8-dihydropteridine:4-aminobenzoate 2-amino-4-hydroxydihydropteridine-6-methenyltransferase, EC 2.5.1.15
   H2O + 7,8-dihydropteroate ⇌ 4-aminobenzoate + 2-amino-6-(hydroxymethyl)-7,8-dihydropteridin-4-ol  (intracellular)
   Genes: NCU09930

7. ATP:2-amino-4-hydroxy-6-hydroxymethyl-7,8-dihydropteridine 6'-pyrophosphotransferase, EC 2.7.6.3
   H(+) + 2-Amino-4-hydroxy-6-hydroxymethyl-7,8-dihydropteridine diphosphate + AMP ⇌ ATP + 2-amino-6-(hydroxymethyl)-7,8-dihydropteridin-4-ol  (intracellular)
   Genes: NCU09930

8. GTP 8,9-lyase (cyclic pyranopterin monophosphate-forming), EC 4.1.99.18
   H2O + GTP ⇌ diphosphate(3-) + cyclic pyranopterin monophosphate hydrate  (intracellular)
   Genes: NCU00498

9. R09395
   cyclic pyranopterin monophosphate hydrate + 2 a sulfur acceptor ⇌ Molybdopterin  (intracellular)
   Genes: NCU03170

10. 2-Amino-4-hydroxy-6-(erythro-1,2,3-trihydroxypropyl) dihydropteridine triphosphate hydrolase, EC 3.5.4.16
   H(+) + H2O + 7,8-dihydroneopterin 3'-triphosphate(4-) ⇌ 2,5-Diamino-6-(5'-triphosphoryl-3',4'-trihydroxy-2'-oxopentyl)- amino-4-oxopyrimidine  (intracellular)
   Genes: gch-1

11. 2,5-Diaminopyrimidine nucleoside triphosphate mutase, EC 3.5.4.16
   H(+) + triaminopyrimidine triphosphate ⇌ 2,5-Diamino-6-(5'-triphosphoryl-3',4'-trihydroxy-2'-oxopentyl)- amino-4-oxopyrimidine  (intracellular)
   Genes: gch-1

12. GTP 8,9-hydrolase, EC 3.5.4.16
   H(+) + H2O + GTP ⇌ Formamidopyrimidine nucleoside triphosphate  (intracellular)
   Genes: gch-1

13. formamidopyrimidine nucleoside triphosphate amidohydrolase, EC 3.5.4.16
   H2O + Formamidopyrimidine nucleoside triphosphate ⇌ 2 H(+) + formate + triaminopyrimidine triphosphate  (intracellular)
   Genes: gch-1

14. 2-Amino-4-hydroxy-6-(erythro-1,2,3-trihydroxypropyl) dihydropteridine triphosphate phosphohydrolase (alkaline optimum), EC 3.1.3.1
   3 H2O + 7,8-dihydroneopterin 3'-triphosphate(4-) ⇌ 2 H(+) + 3 phosphate + 7,8-dihydroneopterin  (intracellular)
   Genes: NCU03801 or NCU08153 or NCU08997

Genes: NCU01210, NCU06714, met-6, NCU01337, NCU09930, gch-1, NCU03801, NCU08153, NCU08997, NCU00498, NCU03170